# Protein homeostasis > ubiquitin-proteasome system > ubiquitin-fold protein deconjugation > ubiquitin deconjugation > OTU deubiquitinase activities > deubiquitinase (OTU3-4)

Organism: Beta vulgaris subsp. vulgaris
Source: MapMan bin assignment (MapMan store resource 534)

Genes assigned to this bin (4):
bv3_060870_emya, bv4_093890_ekcz, bv5_111810_yjhf, bv6_151160_iuka

Identifier: 19.2.3.1.2.3
Parent bin: Protein homeostasis > ubiquitin-proteasome system > ubiquitin-fold protein deconjugation > ubiquitin deconjugation > OTU deubiquitinase activities
